Lipopolysaccharide Biosynthesis / Recycling in Bartonella koehlerae C 29
Subsystem of EMBL GEMs Bartonella koehlerae C 29, a genome-scale metabolic model of Bartonella koehlerae C 29. It holds 16 reactions and 12 genes.
The model file names no subsystems; reactions are grouped by the subsystem or pathway that their identifiers have in BiGG, VMH, KEGG or MetaCyc, so a group may be only a fragment of its pathway.

1. 3-deoxy -D-manno-octulosonic -acid 8-phosphate synthase (KDOPS), EC 2.5.1.55
   D-Arabinose 5-phosphate + H2O + Phosphoenolpyruvate => 3-Deoxy-D-manno-octulosonate 8-phosphate + Phosphate  (cytosol)
   Genes: WP_034458971.1

2. 3-deoxy-manno-octulosonate-8-phosphatase (KDOPP), EC 3.1.3.45
   H2O + 3-Deoxy-D-manno-octulosonate 8-phosphate => 3-Deoxy-D-manno-2-octulosonate + Phosphate  (cytosol)

3. 3-deoxy-manno-octulosonate cytidylyltransferase (KDOCT2), EC 2.7.7.38
   CTP + 3-Deoxy-D-manno-2-octulosonate => CMP-3-deoxy-D-manno-octulosonate + Diphosphate  (cytosol)
   Genes: WP_034458515.1

4. 3-deoxy-D-manno-octulosonic acid transferase (MOAT), EC 2.4.99.12
   CMP-3-deoxy-D-manno-octulosonate + 2,3,2'3'-Tetrakis(beta-hydroxymyristoyl)-D-glucosaminyl-1,6-beta-D-glucosamine 1,4'-bisphosphate => CMP + H+ + KDO-lipid IV(A)  (cytosol)
   Genes: WP_034458575.1

5. 3-deoxy-D-manno-octulosonic acid transferase (MOAT2), EC 2.4.99.13
   CMP-3-deoxy-D-manno-octulosonate + KDO-lipid IV(A) => CMP + H+ + KDO(2)-lipid IV(A)  (cytosol)
   Genes: WP_034458575.1

6. Endotoxin Synthesis (lauroyl transferase) (EDTXS1), EC 2.3.1.241
   Dodecanoyl-ACP (n-C12:0ACP) + KDO(2)-lipid IV(A) => Acyl carrier protein + KDO(2)-lipid IV(A) with laurate  (cytosol)
   Genes: WP_034460205.1

7. UDP-N-acetylglucosamine acyltransferase (UAGAAT), EC 2.3.1.129
   (R)-3-Hydroxytetradecanoyl-[acyl-carrier protein] + UDP-N-acetyl-D-glucosamine <=> Acyl carrier protein + UDP-3-O-(3-hydroxytetradecanoyl)-N-acetylglucosamine  (cytosol)
   Genes: WP_034459079.1 or (WP_011180466.1 and WP_034459079.1)

8. UDP-3-O-acetylglucosamine deacetylase (UHGADA), EC 3.5.1.108
   H2O + UDP-3-O-(3-hydroxytetradecanoyl)-N-acetylglucosamine => Acetate + UDP-3-O-(3-hydroxytetradecanoyl)-D-glucosamine  (cytosol)
   Genes: WP_034459728.1

9. UDP-3-O-(3-hydroxymyristoyl)glucosamine acyltransferase (U23GAAT), EC 2.3.1.191
   (R)-3-Hydroxytetradecanoyl-[acyl-carrier protein] + UDP-3-O-(3-hydroxytetradecanoyl)-D-glucosamine => Acyl carrier protein + H+ + UDP-2,3-bis(3-hydroxytetradecanoyl)glucosamine  (cytosol)
   Genes: WP_034459075.1

10. Lipid A disaccaride synthase (LPADSS), EC 2.4.1.182
   2,3-Bis(3-hydroxytetradecanoyl)-beta-D-glucosaminyl 1-phosphate + UDP-2,3-bis(3-hydroxytetradecanoyl)glucosamine => H+ + Lipid A Disaccharide + UDP  (cytosol)
   Genes: WP_034459085.1

11. Tetraacyldisaccharide 4'kinase (TDSK), EC 2.7.1.130
   ATP + Lipid A Disaccharide => ADP + H+ + 2,3,2'3'-Tetrakis(beta-hydroxymyristoyl)-D-glucosaminyl-1,6-beta-D-glucosamine 1,4'-bisphosphate  (cytosol)
   Genes: WP_034458577.1

12. UDP-sugar hydrolase (USHD), EC 3.6.1.54
   H2O + UDP-2,3-bis(3-hydroxytetradecanoyl)glucosamine => 2 H+ + 2,3-Bis(3-hydroxytetradecanoyl)-beta-D-glucosaminyl 1-phosphate + UMP  (cytosol)

13. Endotoxin Synthesis (myristoyl transferase) (EDTXS2), EC 2.3.1.243
   KDO(2)-lipid IV(A) with laurate + Myristoyl-ACP (n-C14:0ACP) => Acyl carrier protein + KDO(2)-lipid (A)  (cytosol)

14. Lipid A transport via ABC system (periplasm) (LIPAabcpp)
   ATP [cytosol] + H2O [cytosol] + KDO(2)-lipid (A) [cytosol] => ADP [cytosol] + H+ [cytosol] + Phosphate [cytosol] + KDO(2)-lipid (A) [periplasm]
   Genes: WP_034457757.1 or WP_034458156.1

15. Phosphoethanolamine transferase (c-C16:1) (PETNT161pp)
   KDO(2)-lipid (A) + Phosphatidylethanolamine (dihexadec-9enoyl, n-C16:1) => 1,2-Diacyl-sn-glycerol (dihexadec-9-enoyl, n-C16:1) + Phosphoethanolamine KDO(2)-lipid (A)  (periplasm)

16. Phosphoethanolamine lipid A transport via vector (periplasm to extracellular) (ENLIPAtex)
   Phosphoethanolamine KDO(2)-lipid (A) [periplasm] => Phosphoethanolamine KDO(2)-lipid (A) [extracellular space]